# Cyanoamino acid metabolism - Aggregatibacter sp. oral taxon 513
KEGG pathway agj00460
Organism: Aggregatibacter sp. oral taxon 513 (Prokaryotes > Bacteria > other Gammaproteobacteria > Aggregatibacter)
Derived from the reference map by orthology, which does not show that the pathway is active here.
Class: Metabolism > Metabolism of other amino acids

## Reactions
  L-Aspartate => L-Asparagine. ATP + L-Aspartate + Ammonia <=> AMP + Diphosphate + L-Asparagine (R00483, EC 6.3.1.1). Catalysed by aspartate--ammonia ligase: J5A60_00670.
  Glycine <=> L-Serine. 5,10-Methylenetetrahydrofolate + Glycine + H2O <=> Tetrahydrofolate + L-Serine (R00945, EC 2.1.2.1). Catalysed by glycine hydroxymethyltransferase: J5A60_06445.
